Protein modification > phosphorylation > protein serine/threonine phosphatase superfamily > PPP Fe-Zn-dependent phosphatase families > PP4-class phosphatase complex > regulatory component PP4R2L
Populus trichocarpa, MapMan bin assignment (PLAZA 5.0)

Identifier: 18.4.25.1.3.2
Parent bin: Protein modification > phosphorylation > protein serine/threonine phosphatase superfamily > PPP Fe-Zn-dependent phosphatase families > PP4-class phosphatase complex

Genes assigned to this bin (1):
- LOC18108308 (uncharacterized LOC18108308)
